One subsystem of EMBL GEMs Maricaulis maris MCS10, a genome-scale metabolic model of Maricaulis maris MCS10: 4 reactions and 3 genes.
The model file names no subsystems; reactions are grouped by the subsystem or pathway that their identifiers have in BiGG, VMH, KEGG or MetaCyc, so a group may be only a fragment of its pathway.

1. Allantoinase, EC 3.5.2.5
   Allantoin + H2O -> Allantoate + H+  (cytosol)
   Genes: WP_011643580.1

2. GLYCL 2, EC 2.1.2.10
   CO2 + 5,10-Methylenetetrahydrofolate + NADH + Ammonium -> Glycine + NAD+ + 5,6,7,8-Tetrahydrofolate  (cytosol)
   Genes: WP_011644148.1

3. Carboxylic acid dissociation
   CO2 + H2O <-> Carbonic acid  (cytosol)
   Genes: WP_011643105.1

4. Ureidoglycolate hydrolase, EC 3.5.3.19
   2 H+ + H2O + (-)-Ureidoglycolate -> CO2 + Glyoxylate + 2 Ammonium  (cytosol)

Genes: WP_011643580.1, WP_011644148.1, WP_011643105.1

Subsystem: Nitrogen metabolism